Caprolactam degradation - Tardiphaga sp. 709
KEGG pathway tard00930
Organism: Tardiphaga sp. 709 (Prokaryotes > Bacteria > Alphaproteobacteria > Tardiphaga)
Projected from a reference pathway through KEGG orthologs, so not all of it need apply to this organism.
Only part of this genome's gene assignments is listed here.
Class: Metabolism > Xenobiotics biodegradation and metabolism

Reactions:
* epsilon-Caprolactone => 6-Hydroxyhexanoic acid. epsilon-Caprolactone + H2O <=> 6-Hydroxyhexanoic acid (R03751, EC 3.1.1.17). Catalysed by gluconolactonase: RSO67_07685.
* 5-Carboxy-2-pentenoyl-CoA => (3S)-3-Hydroxyadipyl-CoA. 5-Carboxy-2-pentenoyl-CoA + H2O <=> (3S)-3-Hydroxyadipyl-CoA (R06942, EC 4.2.1.17). Catalysed by enoyl-CoA hydratase: RSO67_28065.
